Glycerophospholipid metabolism in Komagataella pastoris (part 2 of 5)
Subsystem of Komagataella_pastoris (Yeast-Species-GEMs, models), a genome-scale metabolic model of Komagataella pastoris. It holds 562 reactions and 35 genes.

126. acyl dhap reductase (18:1), lipid particle, EC 1.1.1.101
   H+ + acylglycerone phosphate (18:1) + NADPH => 1-acyl-sn-glycerol 3-phosphate (18:1) + NADP(+)  (lipid particle)
   Genes: PAS_chr2-2_0063

127. CDP-diacylglycerol synthase (1-16:0, 2-16:1), mitochondrial membrane, EC 2.7.7.41
   phosphatidate (1-16:0, 2-16:1) + CTP + H+ <=> diphosphate + CDP-diacylglycerol (1-16:0, 2-16:1)  (mitochondrial membrane)
   Genes: PAS_chr2-2_0044

128. phosphatidylglycerolphosphate synthase (1-16:0, 2-16:1), mitochondrial membrane, EC 2.7.8.5
   CDP-diacylglycerol (1-16:0, 2-16:1) + glycerol 3-phosphate => H+ + CMP + 3-(3-sn-phosphatidyl)-sn-glycerol 1-phosphate (1-16:0, 2-16:1)  (mitochondrial membrane)
   Genes: PAS_chr1-3_0238

129. PGP phosphatase (1-16:0, 2-16:1), mitochondrial membrane, EC 3.1.3.27
   3-(3-sn-phosphatidyl)-sn-glycerol 1-phosphate (1-16:0, 2-16:1) + H2O => phosphatidylglycerol (1-16:0, 2-16:1) + phosphate  (mitochondrial membrane)
   Genes: PAS_chr1-4_0572

130. CL synthase (1-16:0, 2-16:1, 3-16:0, 4-16:1), mitochondrial membrane, EC 2.7.8.41
   CDP-diacylglycerol (1-16:0, 2-16:1) + phosphatidylglycerol (1-16:0, 2-16:1) => H+ + CMP + cardiolipin (1-16:0, 2-16:1, 3-16:0, 4-16:1)  (mitochondrial membrane)
   Genes: PAS_chr3_0570

131. CL (1-16:0, 2-16:1, 3-16:0, 4-16:1) phospholipase (1-position), mitochondrial membrane, EC 3.5.1.-
   H2O + cardiolipin (1-16:0, 2-16:1, 3-16:0, 4-16:1) => H+ + monolysocardiolipin (2-16:1, 3-16:0, 4-16:1) + palmitate  (mitochondrial membrane)
   Genes: PAS_chr2-1_0786

132. MLCL (2-16:1, 3-16:0, 4-16:1):PC (1-16:0, 2-16:1) acyltransferase, mitochondrial membrane, EC 2.3.1.23
   monolysocardiolipin (2-16:1, 3-16:0, 4-16:1) + phosphatidylcholine (1-16:0, 2-16:1) <=> cardiolipin (1-16:1, 2-16:1, 3-16:0, 4-16:1) + 1-acylglycerophosphocholine (16:0)  (mitochondrial membrane)
   Genes: PAS_chr3_0845

133. CL (1-16:1, 2-16:1, 3-16:0, 4-16:1) phospholipase (3-position), mitochondrial membrane, EC 3.5.1.-
   H2O + cardiolipin (1-16:1, 2-16:1, 3-16:0, 4-16:1) => H+ + palmitate + monolysocardiolipin (1-16:1, 2-16:1, 4-16:1)  (mitochondrial membrane)
   Genes: PAS_chr2-1_0786

134. MLCL (1-16:1, 2-16:1, 4-16:1):PC (1-16:0, 2-16:1) acyltransferase, mitochondrial membrane, EC 2.3.1.23
   monolysocardiolipin (1-16:1, 2-16:1, 4-16:1) + phosphatidylcholine (1-16:0, 2-16:1) <=> cardiolipin (1-16:1, 2-16:1, 3-16:1, 4-16:1) + 1-acylglycerophosphocholine (16:0)  (mitochondrial membrane)
   Genes: PAS_chr3_0845

135. MLCL (2-16:1, 3-16:1, 4-16:1):PC (1-16:0, 2-16:1) acyltransferase, mitochondrial membrane, EC 2.3.1.23
   monolysocardiolipin (2-16:1, 3-16:1, 4-16:1) + phosphatidylcholine (1-16:0, 2-16:1) <=> cardiolipin (1-16:1, 2-16:1, 3-16:1, 4-16:1) + 1-acylglycerophosphocholine (16:0)  (mitochondrial membrane)
   Genes: PAS_chr3_0845

136. MLCL (2-16:1, 3-16:1, 4-16:1):PC (1-16:1, 2-16:1) acyltransferase, mitochondrial membrane, EC 2.3.1.23
   monolysocardiolipin (2-16:1, 3-16:1, 4-16:1) + phosphatidylcholine (1-16:1, 2-16:1) <=> cardiolipin (1-16:1, 2-16:1, 3-16:1, 4-16:1) + 1-acylglycerophosphocholine (16:1)  (mitochondrial membrane)
   Genes: PAS_chr3_0845

137. MLCL (2-16:1, 3-16:1, 4-16:1):PC (1-18:0, 2-16:1) acyltransferase, mitochondrial membrane, EC 2.3.1.23
   monolysocardiolipin (2-16:1, 3-16:1, 4-16:1) + phosphatidylcholine (1-18:0, 2-16:1) <=> cardiolipin (1-16:1, 2-16:1, 3-16:1, 4-16:1) + 1-acylglycerophosphocholine (18:0)  (mitochondrial membrane)
   Genes: PAS_chr3_0845

138. MLCL (2-16:1, 3-16:1, 4-16:1):PC (1-18:1, 2-16:1) acyltransferase, mitochondrial membrane, EC 2.3.1.23
   monolysocardiolipin (2-16:1, 3-16:1, 4-16:1) + phosphatidylcholine (1-18:1, 2-16:1) <=> cardiolipin (1-16:1, 2-16:1, 3-16:1, 4-16:1) + 1-acylglycerophosphocholine (18:1)  (mitochondrial membrane)
   Genes: PAS_chr3_0845

139. MLCL (1-16:1, 2-16:1, 4-16:1):PC (1-16:1, 2-16:1) acyltransferase, mitochondrial membrane, EC 2.3.1.23
   monolysocardiolipin (1-16:1, 2-16:1, 4-16:1) + phosphatidylcholine (1-16:1, 2-16:1) <=> cardiolipin (1-16:1, 2-16:1, 3-16:1, 4-16:1) + 1-acylglycerophosphocholine (16:1)  (mitochondrial membrane)
   Genes: PAS_chr3_0845

140. MLCL (1-16:1, 2-16:1, 4-16:1):PC (1-18:0, 2-16:1) acyltransferase, mitochondrial membrane, EC 2.3.1.23
   monolysocardiolipin (1-16:1, 2-16:1, 4-16:1) + phosphatidylcholine (1-18:0, 2-16:1) <=> cardiolipin (1-16:1, 2-16:1, 3-16:1, 4-16:1) + 1-acylglycerophosphocholine (18:0)  (mitochondrial membrane)
   Genes: PAS_chr3_0845

141. MLCL (1-16:1, 2-16:1, 4-16:1):PC (1-18:1, 2-16:1) acyltransferase, mitochondrial membrane, EC 2.3.1.23
   monolysocardiolipin (1-16:1, 2-16:1, 4-16:1) + phosphatidylcholine (1-18:1, 2-16:1) <=> cardiolipin (1-16:1, 2-16:1, 3-16:1, 4-16:1) + 1-acylglycerophosphocholine (18:1)  (mitochondrial membrane)
   Genes: PAS_chr3_0845

142. MLCL (2-16:1, 3-16:0, 4-16:1):PC (1-18:1, 2-16:1) acyltransferase, mitochondrial membrane, EC 2.3.1.23
   monolysocardiolipin (2-16:1, 3-16:0, 4-16:1) + phosphatidylcholine (1-18:1, 2-16:1) <=> cardiolipin (1-16:1, 2-16:1, 3-16:0, 4-16:1) + 1-acylglycerophosphocholine (18:1)  (mitochondrial membrane)
   Genes: PAS_chr3_0845

143. MLCL (2-16:1, 3-16:0, 4-16:1):PC (1-16:1, 2-16:1) acyltransferase, mitochondrial membrane, EC 2.3.1.23
   monolysocardiolipin (2-16:1, 3-16:0, 4-16:1) + phosphatidylcholine (1-16:1, 2-16:1) <=> cardiolipin (1-16:1, 2-16:1, 3-16:0, 4-16:1) + 1-acylglycerophosphocholine (16:1)  (mitochondrial membrane)
   Genes: PAS_chr3_0845

144. MLCL (2-16:1, 3-16:0, 4-16:1):PC (1-18:0, 2-16:1) acyltransferase, mitochondrial membrane, EC 2.3.1.23
   monolysocardiolipin (2-16:1, 3-16:0, 4-16:1) + phosphatidylcholine (1-18:0, 2-16:1) <=> cardiolipin (1-16:1, 2-16:1, 3-16:0, 4-16:1) + 1-acylglycerophosphocholine (18:0)  (mitochondrial membrane)
   Genes: PAS_chr3_0845

145. MLCL (2-16:1, 3-16:0, 4-16:1):PC (1-18:0, 2-18:1) acyltransferase, mitochondrial membrane, EC 2.3.1.23
   monolysocardiolipin (2-16:1, 3-16:0, 4-16:1) + phosphatidylcholine (1-18:0, 2-18:1) <=> cardiolipin (1-18:1, 2-16:1, 3-16:0, 4-16:1) + 1-acylglycerophosphocholine (18:0)  (mitochondrial membrane)
   Genes: PAS_chr3_0845

146. CL (1-18:1, 2-16:1, 3-16:0, 4-16:1) phospholipase (3-position), mitochondrial membrane, EC 3.5.1.-
   H2O + cardiolipin (1-18:1, 2-16:1, 3-16:0, 4-16:1) => H+ + palmitate + monolysocardiolipin (1-18:1, 2-16:1, 4-16:1)  (mitochondrial membrane)
   Genes: PAS_chr2-1_0786

147. MLCL (1-18:1, 2-16:1, 4-16:1):PC (1-16:0, 2-16:1) acyltransferase, mitochondrial membrane, EC 2.3.1.23
   monolysocardiolipin (1-18:1, 2-16:1, 4-16:1) + phosphatidylcholine (1-16:0, 2-16:1) <=> cardiolipin (1-18:1, 2-16:1, 3-16:1, 4-16:1) + 1-acylglycerophosphocholine (16:0)  (mitochondrial membrane)
   Genes: PAS_chr3_0845

148. MLCL (2-16:1, 3-16:1, 4-16:1):PC (1-16:0, 2-18:1) acyltransferase, mitochondrial membrane, EC 2.3.1.23
   monolysocardiolipin (2-16:1, 3-16:1, 4-16:1) + phosphatidylcholine (1-16:0, 2-18:1) <=> cardiolipin (1-18:1, 2-16:1, 3-16:1, 4-16:1) + 1-acylglycerophosphocholine (16:0)  (mitochondrial membrane)
   Genes: PAS_chr3_0845

149. MLCL (2-16:1, 3-16:1, 4-16:1):PC (1-16:1, 2-18:1) acyltransferase, mitochondrial membrane, EC 2.3.1.23
   monolysocardiolipin (2-16:1, 3-16:1, 4-16:1) + phosphatidylcholine (1-16:1, 2-18:1) <=> cardiolipin (1-18:1, 2-16:1, 3-16:1, 4-16:1) + 1-acylglycerophosphocholine (16:1)  (mitochondrial membrane)
   Genes: PAS_chr3_0845

150. MLCL (2-16:1, 3-16:1, 4-16:1):PC (1-18:0, 2-18:1) acyltransferase, mitochondrial membrane, EC 2.3.1.23
   monolysocardiolipin (2-16:1, 3-16:1, 4-16:1) + phosphatidylcholine (1-18:0, 2-18:1) <=> cardiolipin (1-18:1, 2-16:1, 3-16:1, 4-16:1) + 1-acylglycerophosphocholine (18:0)  (mitochondrial membrane)
   Genes: PAS_chr3_0845

151. MLCL (2-16:1, 3-16:1, 4-16:1):PC (1-18:1, 2-18:1) acyltransferase, mitochondrial membrane, EC 2.3.1.23
   monolysocardiolipin (2-16:1, 3-16:1, 4-16:1) + phosphatidylcholine (1-18:1, 2-18:1) <=> cardiolipin (1-18:1, 2-16:1, 3-16:1, 4-16:1) + 1-acylglycerophosphocholine (18:1)  (mitochondrial membrane)
   Genes: PAS_chr3_0845

152. MLCL (1-18:1, 2-16:1, 4-16:1):PC (1-16:1, 2-16:1) acyltransferase, mitochondrial membrane, EC 2.3.1.23
   monolysocardiolipin (1-18:1, 2-16:1, 4-16:1) + phosphatidylcholine (1-16:1, 2-16:1) <=> cardiolipin (1-18:1, 2-16:1, 3-16:1, 4-16:1) + 1-acylglycerophosphocholine (16:1)  (mitochondrial membrane)
   Genes: PAS_chr3_0845

153. MLCL (1-18:1, 2-16:1, 4-16:1):PC (1-18:0, 2-16:1) acyltransferase, mitochondrial membrane, EC 2.3.1.23
   monolysocardiolipin (1-18:1, 2-16:1, 4-16:1) + phosphatidylcholine (1-18:0, 2-16:1) <=> cardiolipin (1-18:1, 2-16:1, 3-16:1, 4-16:1) + 1-acylglycerophosphocholine (18:0)  (mitochondrial membrane)
   Genes: PAS_chr3_0845

154. MLCL (1-18:1, 2-16:1, 4-16:1):PC (1-18:1, 2-16:1) acyltransferase, mitochondrial membrane, EC 2.3.1.23
   monolysocardiolipin (1-18:1, 2-16:1, 4-16:1) + phosphatidylcholine (1-18:1, 2-16:1) <=> cardiolipin (1-18:1, 2-16:1, 3-16:1, 4-16:1) + 1-acylglycerophosphocholine (18:1)  (mitochondrial membrane)
   Genes: PAS_chr3_0845

155. MLCL (2-16:1, 3-16:0, 4-16:1):PC (1-18:1, 2-18:1) acyltransferase, mitochondrial membrane, EC 2.3.1.23
   monolysocardiolipin (2-16:1, 3-16:0, 4-16:1) + phosphatidylcholine (1-18:1, 2-18:1) <=> cardiolipin (1-18:1, 2-16:1, 3-16:0, 4-16:1) + 1-acylglycerophosphocholine (18:1)  (mitochondrial membrane)
   Genes: PAS_chr3_0845

156. MLCL (2-16:1, 3-16:0, 4-16:1):PC (1-16:0, 2-18:1) acyltransferase, mitochondrial membrane, EC 2.3.1.23
   monolysocardiolipin (2-16:1, 3-16:0, 4-16:1) + phosphatidylcholine (1-16:0, 2-18:1) <=> cardiolipin (1-18:1, 2-16:1, 3-16:0, 4-16:1) + 1-acylglycerophosphocholine (16:0)  (mitochondrial membrane)
   Genes: PAS_chr3_0845

157. MLCL (2-16:1, 3-16:0, 4-16:1):PC (1-16:1, 2-18:1) acyltransferase, mitochondrial membrane, EC 2.3.1.23
   monolysocardiolipin (2-16:1, 3-16:0, 4-16:1) + phosphatidylcholine (1-16:1, 2-18:1) <=> cardiolipin (1-18:1, 2-16:1, 3-16:0, 4-16:1) + 1-acylglycerophosphocholine (16:1)  (mitochondrial membrane)
   Genes: PAS_chr3_0845

158. MLCL (2-16:1, 3-18:0, 4-16:1):PC (1-16:1, 2-16:1) acyltransferase, mitochondrial membrane, EC 2.3.1.23
   monolysocardiolipin (2-16:1, 3-18:0, 4-16:1) + phosphatidylcholine (1-16:1, 2-16:1) <=> cardiolipin (1-16:1, 2-16:1, 3-18:0, 4-16:1) + 1-acylglycerophosphocholine (16:1)  (mitochondrial membrane)
   Genes: PAS_chr3_0845

159. CL (1-16:1, 2-16:1, 3-18:0, 4-16:1) phospholipase (3-position), mitochondrial membrane, EC 3.5.1.-
   H2O + cardiolipin (1-16:1, 2-16:1, 3-18:0, 4-16:1) => H+ + stearate + monolysocardiolipin (1-16:1, 2-16:1, 4-16:1)  (mitochondrial membrane)
   Genes: PAS_chr2-1_0786

160. MLCL (1-16:1, 2-16:1, 4-16:1):PC (1-16:0, 2-18:1) acyltransferase, mitochondrial membrane, EC 2.3.1.23
   monolysocardiolipin (1-16:1, 2-16:1, 4-16:1) + phosphatidylcholine (1-16:0, 2-18:1) <=> cardiolipin (1-16:1, 2-16:1, 3-18:1, 4-16:1) + 1-acylglycerophosphocholine (16:0)  (mitochondrial membrane)
   Genes: PAS_chr3_0845

161. MLCL (2-16:1, 3-18:1, 4-16:1):PC (1-16:0, 2-16:1) acyltransferase, mitochondrial membrane, EC 2.3.1.23
   monolysocardiolipin (2-16:1, 3-18:1, 4-16:1) + phosphatidylcholine (1-16:0, 2-16:1) <=> cardiolipin (1-16:1, 2-16:1, 3-18:1, 4-16:1) + 1-acylglycerophosphocholine (16:0)  (mitochondrial membrane)
   Genes: PAS_chr3_0845

162. MLCL (2-16:1, 3-18:1, 4-16:1):PC (1-16:1, 2-16:1) acyltransferase, mitochondrial membrane, EC 2.3.1.23
   monolysocardiolipin (2-16:1, 3-18:1, 4-16:1) + phosphatidylcholine (1-16:1, 2-16:1) <=> cardiolipin (1-16:1, 2-16:1, 3-18:1, 4-16:1) + 1-acylglycerophosphocholine (16:1)  (mitochondrial membrane)
   Genes: PAS_chr3_0845

163. MLCL (2-16:1, 3-18:1, 4-16:1):PC (1-18:0, 2-16:1) acyltransferase, mitochondrial membrane, EC 2.3.1.23
   monolysocardiolipin (2-16:1, 3-18:1, 4-16:1) + phosphatidylcholine (1-18:0, 2-16:1) <=> cardiolipin (1-16:1, 2-16:1, 3-18:1, 4-16:1) + 1-acylglycerophosphocholine (18:0)  (mitochondrial membrane)
   Genes: PAS_chr3_0845

164. MLCL (2-16:1, 3-18:1, 4-16:1):PC (1-18:1, 2-16:1) acyltransferase, mitochondrial membrane, EC 2.3.1.23
   monolysocardiolipin (2-16:1, 3-18:1, 4-16:1) + phosphatidylcholine (1-18:1, 2-16:1) <=> cardiolipin (1-16:1, 2-16:1, 3-18:1, 4-16:1) + 1-acylglycerophosphocholine (18:1)  (mitochondrial membrane)
   Genes: PAS_chr3_0845

165. MLCL (1-16:1, 2-16:1, 4-16:1):PC (1-16:1, 2-18:1) acyltransferase, mitochondrial membrane, EC 2.3.1.23
   monolysocardiolipin (1-16:1, 2-16:1, 4-16:1) + phosphatidylcholine (1-16:1, 2-18:1) <=> cardiolipin (1-16:1, 2-16:1, 3-18:1, 4-16:1) + 1-acylglycerophosphocholine (16:1)  (mitochondrial membrane)
   Genes: PAS_chr3_0845

166. MLCL (1-16:1, 2-16:1, 4-16:1):PC (1-18:0, 2-18:1) acyltransferase, mitochondrial membrane, EC 2.3.1.23
   monolysocardiolipin (1-16:1, 2-16:1, 4-16:1) + phosphatidylcholine (1-18:0, 2-18:1) <=> cardiolipin (1-16:1, 2-16:1, 3-18:1, 4-16:1) + 1-acylglycerophosphocholine (18:0)  (mitochondrial membrane)
   Genes: PAS_chr3_0845

167. MLCL (1-16:1, 2-16:1, 4-16:1):PC (1-18:1, 2-18:1) acyltransferase, mitochondrial membrane, EC 2.3.1.23
   monolysocardiolipin (1-16:1, 2-16:1, 4-16:1) + phosphatidylcholine (1-18:1, 2-18:1) <=> cardiolipin (1-16:1, 2-16:1, 3-18:1, 4-16:1) + 1-acylglycerophosphocholine (18:1)  (mitochondrial membrane)
   Genes: PAS_chr3_0845

168. MLCL (2-16:1, 3-18:0, 4-16:1):PC (1-18:1, 2-16:1) acyltransferase, mitochondrial membrane, EC 2.3.1.23
   monolysocardiolipin (2-16:1, 3-18:0, 4-16:1) + phosphatidylcholine (1-18:1, 2-16:1) <=> cardiolipin (1-16:1, 2-16:1, 3-18:0, 4-16:1) + 1-acylglycerophosphocholine (18:1)  (mitochondrial membrane)
   Genes: PAS_chr3_0845

169. MLCL (2-16:1, 3-18:0, 4-16:1):PC (1-16:0, 2-16:1) acyltransferase, mitochondrial membrane, EC 2.3.1.23
   monolysocardiolipin (2-16:1, 3-18:0, 4-16:1) + phosphatidylcholine (1-16:0, 2-16:1) <=> cardiolipin (1-16:1, 2-16:1, 3-18:0, 4-16:1) + 1-acylglycerophosphocholine (16:0)  (mitochondrial membrane)
   Genes: PAS_chr3_0845

170. MLCL (2-16:1, 3-18:0, 4-16:1):PC (1-18:0, 2-16:1) acyltransferase, mitochondrial membrane, EC 2.3.1.23
   monolysocardiolipin (2-16:1, 3-18:0, 4-16:1) + phosphatidylcholine (1-18:0, 2-16:1) <=> cardiolipin (1-16:1, 2-16:1, 3-18:0, 4-16:1) + 1-acylglycerophosphocholine (18:0)  (mitochondrial membrane)
   Genes: PAS_chr3_0845

171. MLCL (2-16:1, 3-18:0, 4-16:1):PC (1-18:0, 2-18:1) acyltransferase, mitochondrial membrane, EC 2.3.1.23
   monolysocardiolipin (2-16:1, 3-18:0, 4-16:1) + phosphatidylcholine (1-18:0, 2-18:1) <=> cardiolipin (1-18:1, 2-16:1, 3-18:0, 4-16:1) + 1-acylglycerophosphocholine (18:0)  (mitochondrial membrane)
   Genes: PAS_chr3_0845

172. CL (1-18:1, 2-16:1, 3-18:0, 4-16:1) phospholipase (3-position), mitochondrial membrane, EC 3.5.1.-
   H2O + cardiolipin (1-18:1, 2-16:1, 3-18:0, 4-16:1) => H+ + stearate + monolysocardiolipin (1-18:1, 2-16:1, 4-16:1)  (mitochondrial membrane)
   Genes: PAS_chr2-1_0786

173. MLCL (1-18:1, 2-16:1, 4-16:1):PC (1-16:0, 2-18:1) acyltransferase, mitochondrial membrane, EC 2.3.1.23
   monolysocardiolipin (1-18:1, 2-16:1, 4-16:1) + phosphatidylcholine (1-16:0, 2-18:1) <=> cardiolipin (1-18:1, 2-16:1, 3-18:1, 4-16:1) + 1-acylglycerophosphocholine (16:0)  (mitochondrial membrane)
   Genes: PAS_chr3_0845

174. MLCL (2-16:1, 3-18:1, 4-16:1):PC (1-16:0, 2-18:1) acyltransferase, mitochondrial membrane, EC 2.3.1.23
   monolysocardiolipin (2-16:1, 3-18:1, 4-16:1) + phosphatidylcholine (1-16:0, 2-18:1) <=> cardiolipin (1-18:1, 2-16:1, 3-18:1, 4-16:1) + 1-acylglycerophosphocholine (16:0)  (mitochondrial membrane)
   Genes: PAS_chr3_0845

175. MLCL (2-16:1, 3-18:1, 4-16:1):PC (1-16:1, 2-18:1) acyltransferase, mitochondrial membrane, EC 2.3.1.23
   monolysocardiolipin (2-16:1, 3-18:1, 4-16:1) + phosphatidylcholine (1-16:1, 2-18:1) <=> cardiolipin (1-18:1, 2-16:1, 3-18:1, 4-16:1) + 1-acylglycerophosphocholine (16:1)  (mitochondrial membrane)
   Genes: PAS_chr3_0845

176. MLCL (2-16:1, 3-18:1, 4-16:1):PC (1-18:0, 2-18:1) acyltransferase, mitochondrial membrane, EC 2.3.1.23
   monolysocardiolipin (2-16:1, 3-18:1, 4-16:1) + phosphatidylcholine (1-18:0, 2-18:1) <=> cardiolipin (1-18:1, 2-16:1, 3-18:1, 4-16:1) + 1-acylglycerophosphocholine (18:0)  (mitochondrial membrane)
   Genes: PAS_chr3_0845

177. MLCL (2-16:1, 3-18:1, 4-16:1):PC (1-18:1, 2-18:1) acyltransferase, mitochondrial membrane, EC 2.3.1.23
   monolysocardiolipin (2-16:1, 3-18:1, 4-16:1) + phosphatidylcholine (1-18:1, 2-18:1) <=> cardiolipin (1-18:1, 2-16:1, 3-18:1, 4-16:1) + 1-acylglycerophosphocholine (18:1)  (mitochondrial membrane)
   Genes: PAS_chr3_0845

178. MLCL (1-18:1, 2-16:1, 4-16:1):PC (1-16:1, 2-18:1) acyltransferase, mitochondrial membrane, EC 2.3.1.23
   monolysocardiolipin (1-18:1, 2-16:1, 4-16:1) + phosphatidylcholine (1-16:1, 2-18:1) <=> cardiolipin (1-18:1, 2-16:1, 3-18:1, 4-16:1) + 1-acylglycerophosphocholine (16:1)  (mitochondrial membrane)
   Genes: PAS_chr3_0845

179. MLCL (1-18:1, 2-16:1, 4-16:1):PC (1-18:0, 2-18:1) acyltransferase, mitochondrial membrane, EC 2.3.1.23
   monolysocardiolipin (1-18:1, 2-16:1, 4-16:1) + phosphatidylcholine (1-18:0, 2-18:1) <=> cardiolipin (1-18:1, 2-16:1, 3-18:1, 4-16:1) + 1-acylglycerophosphocholine (18:0)  (mitochondrial membrane)
   Genes: PAS_chr3_0845

180. MLCL (1-18:1, 2-16:1, 4-16:1):PC (1-18:1, 2-18:1) acyltransferase, mitochondrial membrane, EC 2.3.1.23
   monolysocardiolipin (1-18:1, 2-16:1, 4-16:1) + phosphatidylcholine (1-18:1, 2-18:1) <=> cardiolipin (1-18:1, 2-16:1, 3-18:1, 4-16:1) + 1-acylglycerophosphocholine (18:1)  (mitochondrial membrane)
   Genes: PAS_chr3_0845

181. MLCL (2-16:1, 3-18:0, 4-16:1):PC (1-18:1, 2-18:1) acyltransferase, mitochondrial membrane, EC 2.3.1.23
   monolysocardiolipin (2-16:1, 3-18:0, 4-16:1) + phosphatidylcholine (1-18:1, 2-18:1) <=> cardiolipin (1-18:1, 2-16:1, 3-18:0, 4-16:1) + 1-acylglycerophosphocholine (18:1)  (mitochondrial membrane)
   Genes: PAS_chr3_0845

182. MLCL (2-16:1, 3-18:0, 4-16:1):PC (1-16:0, 2-18:1) acyltransferase, mitochondrial membrane, EC 2.3.1.23
   monolysocardiolipin (2-16:1, 3-18:0, 4-16:1) + phosphatidylcholine (1-16:0, 2-18:1) <=> cardiolipin (1-18:1, 2-16:1, 3-18:0, 4-16:1) + 1-acylglycerophosphocholine (16:0)  (mitochondrial membrane)
   Genes: PAS_chr3_0845

183. MLCL (2-16:1, 3-18:0, 4-16:1):PC (1-16:1, 2-18:1) acyltransferase, mitochondrial membrane, EC 2.3.1.23
   monolysocardiolipin (2-16:1, 3-18:0, 4-16:1) + phosphatidylcholine (1-16:1, 2-18:1) <=> cardiolipin (1-18:1, 2-16:1, 3-18:0, 4-16:1) + 1-acylglycerophosphocholine (16:1)  (mitochondrial membrane)
   Genes: PAS_chr3_0845

184. MLCL (2-16:1, 3-16:0, 4-18:1):PC (1-16:1, 2-16:1) acyltransferase, mitochondrial membrane, EC 2.3.1.23
   monolysocardiolipin (2-16:1, 3-16:0, 4-18:1) + phosphatidylcholine (1-16:1, 2-16:1) <=> cardiolipin (1-16:1, 2-16:1, 3-16:0, 4-18:1) + 1-acylglycerophosphocholine (16:1)  (mitochondrial membrane)
   Genes: PAS_chr3_0845

185. CL (1-16:1, 2-16:1, 3-16:0, 4-18:1) phospholipase (3-position), mitochondrial membrane, EC 3.5.1.-
   H2O + cardiolipin (1-16:1, 2-16:1, 3-16:0, 4-18:1) => H+ + palmitate + monolysocardiolipin (1-16:1, 2-16:1, 4-18:1)  (mitochondrial membrane)
   Genes: PAS_chr2-1_0786

186. MLCL (1-16:1, 2-16:1, 4-18:1):PC (1-16:0, 2-16:1) acyltransferase, mitochondrial membrane, EC 2.3.1.23
   monolysocardiolipin (1-16:1, 2-16:1, 4-18:1) + phosphatidylcholine (1-16:0, 2-16:1) <=> cardiolipin (1-16:1, 2-16:1, 3-16:1, 4-18:1) + 1-acylglycerophosphocholine (16:0)  (mitochondrial membrane)
   Genes: PAS_chr3_0845

187. MLCL (2-16:1, 3-16:1, 4-18:1):PC (1-16:0, 2-16:1) acyltransferase, mitochondrial membrane, EC 2.3.1.23
   monolysocardiolipin (2-16:1, 3-16:1, 4-18:1) + phosphatidylcholine (1-16:0, 2-16:1) <=> cardiolipin (1-16:1, 2-16:1, 3-16:1, 4-18:1) + 1-acylglycerophosphocholine (16:0)  (mitochondrial membrane)
   Genes: PAS_chr3_0845

188. MLCL (2-16:1, 3-16:1, 4-18:1):PC (1-16:1, 2-16:1) acyltransferase, mitochondrial membrane, EC 2.3.1.23
   monolysocardiolipin (2-16:1, 3-16:1, 4-18:1) + phosphatidylcholine (1-16:1, 2-16:1) <=> cardiolipin (1-16:1, 2-16:1, 3-16:1, 4-18:1) + 1-acylglycerophosphocholine (16:1)  (mitochondrial membrane)
   Genes: PAS_chr3_0845

189. MLCL (2-16:1, 3-16:1, 4-18:1):PC (1-18:0, 2-16:1) acyltransferase, mitochondrial membrane, EC 2.3.1.23
   monolysocardiolipin (2-16:1, 3-16:1, 4-18:1) + phosphatidylcholine (1-18:0, 2-16:1) <=> cardiolipin (1-16:1, 2-16:1, 3-16:1, 4-18:1) + 1-acylglycerophosphocholine (18:0)  (mitochondrial membrane)
   Genes: PAS_chr3_0845

190. MLCL (2-16:1, 3-16:1, 4-18:1):PC (1-18:1, 2-16:1) acyltransferase, mitochondrial membrane, EC 2.3.1.23
   monolysocardiolipin (2-16:1, 3-16:1, 4-18:1) + phosphatidylcholine (1-18:1, 2-16:1) <=> cardiolipin (1-16:1, 2-16:1, 3-16:1, 4-18:1) + 1-acylglycerophosphocholine (18:1)  (mitochondrial membrane)
   Genes: PAS_chr3_0845

191. MLCL (1-16:1, 2-16:1, 4-18:1):PC (1-16:1, 2-16:1) acyltransferase, mitochondrial membrane, EC 2.3.1.23
   monolysocardiolipin (1-16:1, 2-16:1, 4-18:1) + phosphatidylcholine (1-16:1, 2-16:1) <=> cardiolipin (1-16:1, 2-16:1, 3-16:1, 4-18:1) + 1-acylglycerophosphocholine (16:1)  (mitochondrial membrane)
   Genes: PAS_chr3_0845

192. MLCL (1-16:1, 2-16:1, 4-18:1):PC (1-18:0, 2-16:1) acyltransferase, mitochondrial membrane, EC 2.3.1.23
   monolysocardiolipin (1-16:1, 2-16:1, 4-18:1) + phosphatidylcholine (1-18:0, 2-16:1) <=> cardiolipin (1-16:1, 2-16:1, 3-16:1, 4-18:1) + 1-acylglycerophosphocholine (18:0)  (mitochondrial membrane)
   Genes: PAS_chr3_0845

193. MLCL (1-16:1, 2-16:1, 4-18:1):PC (1-18:1, 2-16:1) acyltransferase, mitochondrial membrane, EC 2.3.1.23
   monolysocardiolipin (1-16:1, 2-16:1, 4-18:1) + phosphatidylcholine (1-18:1, 2-16:1) <=> cardiolipin (1-16:1, 2-16:1, 3-16:1, 4-18:1) + 1-acylglycerophosphocholine (18:1)  (mitochondrial membrane)
   Genes: PAS_chr3_0845

194. MLCL (2-16:1, 3-16:0, 4-18:1):PC (1-18:1, 2-16:1) acyltransferase, mitochondrial membrane, EC 2.3.1.23
   monolysocardiolipin (2-16:1, 3-16:0, 4-18:1) + phosphatidylcholine (1-18:1, 2-16:1) <=> cardiolipin (1-16:1, 2-16:1, 3-16:0, 4-18:1) + 1-acylglycerophosphocholine (18:1)  (mitochondrial membrane)
   Genes: PAS_chr3_0845

195. MLCL (2-16:1, 3-16:0, 4-18:1):PC (1-16:0, 2-16:1) acyltransferase, mitochondrial membrane, EC 2.3.1.23
   monolysocardiolipin (2-16:1, 3-16:0, 4-18:1) + phosphatidylcholine (1-16:0, 2-16:1) <=> cardiolipin (1-16:1, 2-16:1, 3-16:0, 4-18:1) + 1-acylglycerophosphocholine (16:0)  (mitochondrial membrane)
   Genes: PAS_chr3_0845

196. MLCL (2-16:1, 3-16:0, 4-18:1):PC (1-18:0, 2-16:1) acyltransferase, mitochondrial membrane, EC 2.3.1.23
   monolysocardiolipin (2-16:1, 3-16:0, 4-18:1) + phosphatidylcholine (1-18:0, 2-16:1) <=> cardiolipin (1-16:1, 2-16:1, 3-16:0, 4-18:1) + 1-acylglycerophosphocholine (18:0)  (mitochondrial membrane)
   Genes: PAS_chr3_0845

197. MLCL (2-16:1, 3-16:0, 4-18:1):PC (1-18:0, 2-18:1) acyltransferase, mitochondrial membrane, EC 2.3.1.23
   monolysocardiolipin (2-16:1, 3-16:0, 4-18:1) + phosphatidylcholine (1-18:0, 2-18:1) <=> cardiolipin (1-18:1, 2-16:1, 3-16:0, 4-18:1) + 1-acylglycerophosphocholine (18:0)  (mitochondrial membrane)
   Genes: PAS_chr3_0845

198. CL (1-18:1, 2-16:1, 3-16:0, 4-18:1) phospholipase (3-position), mitochondrial membrane, EC 3.5.1.-
   H2O + cardiolipin (1-18:1, 2-16:1, 3-16:0, 4-18:1) => H+ + palmitate + monolysocardiolipin (1-18:1, 2-16:1, 4-18:1)  (mitochondrial membrane)
   Genes: PAS_chr2-1_0786

199. MLCL (1-18:1, 2-16:1, 4-18:1):PC (1-16:0, 2-16:1) acyltransferase, mitochondrial membrane, EC 2.3.1.23
   monolysocardiolipin (1-18:1, 2-16:1, 4-18:1) + phosphatidylcholine (1-16:0, 2-16:1) <=> cardiolipin (1-18:1, 2-16:1, 3-16:1, 4-18:1) + 1-acylglycerophosphocholine (16:0)  (mitochondrial membrane)
   Genes: PAS_chr3_0845

200. MLCL (2-16:1, 3-16:1, 4-18:1):PC (1-16:0, 2-18:1) acyltransferase, mitochondrial membrane, EC 2.3.1.23
   monolysocardiolipin (2-16:1, 3-16:1, 4-18:1) + phosphatidylcholine (1-16:0, 2-18:1) <=> cardiolipin (1-18:1, 2-16:1, 3-16:1, 4-18:1) + 1-acylglycerophosphocholine (16:0)  (mitochondrial membrane)
   Genes: PAS_chr3_0845

201. MLCL (2-16:1, 3-16:1, 4-18:1):PC (1-16:1, 2-18:1) acyltransferase, mitochondrial membrane, EC 2.3.1.23
   monolysocardiolipin (2-16:1, 3-16:1, 4-18:1) + phosphatidylcholine (1-16:1, 2-18:1) <=> cardiolipin (1-18:1, 2-16:1, 3-16:1, 4-18:1) + 1-acylglycerophosphocholine (16:1)  (mitochondrial membrane)
   Genes: PAS_chr3_0845

202. MLCL (2-16:1, 3-16:1, 4-18:1):PC (1-18:0, 2-18:1) acyltransferase, mitochondrial membrane, EC 2.3.1.23
   monolysocardiolipin (2-16:1, 3-16:1, 4-18:1) + phosphatidylcholine (1-18:0, 2-18:1) <=> cardiolipin (1-18:1, 2-16:1, 3-16:1, 4-18:1) + 1-acylglycerophosphocholine (18:0)  (mitochondrial membrane)
   Genes: PAS_chr3_0845

203. MLCL (2-16:1, 3-16:1, 4-18:1):PC (1-18:1, 2-18:1) acyltransferase, mitochondrial membrane, EC 2.3.1.23
   monolysocardiolipin (2-16:1, 3-16:1, 4-18:1) + phosphatidylcholine (1-18:1, 2-18:1) <=> cardiolipin (1-18:1, 2-16:1, 3-16:1, 4-18:1) + 1-acylglycerophosphocholine (18:1)  (mitochondrial membrane)
   Genes: PAS_chr3_0845

204. MLCL (1-18:1, 2-16:1, 4-18:1):PC (1-16:1, 2-16:1) acyltransferase, mitochondrial membrane, EC 2.3.1.23
   monolysocardiolipin (1-18:1, 2-16:1, 4-18:1) + phosphatidylcholine (1-16:1, 2-16:1) <=> cardiolipin (1-18:1, 2-16:1, 3-16:1, 4-18:1) + 1-acylglycerophosphocholine (16:1)  (mitochondrial membrane)
   Genes: PAS_chr3_0845

205. MLCL (1-18:1, 2-16:1, 4-18:1):PC (1-18:0, 2-16:1) acyltransferase, mitochondrial membrane, EC 2.3.1.23
   monolysocardiolipin (1-18:1, 2-16:1, 4-18:1) + phosphatidylcholine (1-18:0, 2-16:1) <=> cardiolipin (1-18:1, 2-16:1, 3-16:1, 4-18:1) + 1-acylglycerophosphocholine (18:0)  (mitochondrial membrane)
   Genes: PAS_chr3_0845

206. MLCL (1-18:1, 2-16:1, 4-18:1):PC (1-18:1, 2-16:1) acyltransferase, mitochondrial membrane, EC 2.3.1.23
   monolysocardiolipin (1-18:1, 2-16:1, 4-18:1) + phosphatidylcholine (1-18:1, 2-16:1) <=> cardiolipin (1-18:1, 2-16:1, 3-16:1, 4-18:1) + 1-acylglycerophosphocholine (18:1)  (mitochondrial membrane)
   Genes: PAS_chr3_0845

207. MLCL (2-16:1, 3-16:0, 4-18:1):PC (1-18:1, 2-18:1) acyltransferase, mitochondrial membrane, EC 2.3.1.23
   monolysocardiolipin (2-16:1, 3-16:0, 4-18:1) + phosphatidylcholine (1-18:1, 2-18:1) <=> cardiolipin (1-18:1, 2-16:1, 3-16:0, 4-18:1) + 1-acylglycerophosphocholine (18:1)  (mitochondrial membrane)
   Genes: PAS_chr3_0845

208. MLCL (2-16:1, 3-16:0, 4-18:1):PC (1-16:0, 2-18:1) acyltransferase, mitochondrial membrane, EC 2.3.1.23
   monolysocardiolipin (2-16:1, 3-16:0, 4-18:1) + phosphatidylcholine (1-16:0, 2-18:1) <=> cardiolipin (1-18:1, 2-16:1, 3-16:0, 4-18:1) + 1-acylglycerophosphocholine (16:0)  (mitochondrial membrane)
   Genes: PAS_chr3_0845

209. MLCL (2-16:1, 3-16:0, 4-18:1):PC (1-16:1, 2-18:1) acyltransferase, mitochondrial membrane, EC 2.3.1.23
   monolysocardiolipin (2-16:1, 3-16:0, 4-18:1) + phosphatidylcholine (1-16:1, 2-18:1) <=> cardiolipin (1-18:1, 2-16:1, 3-16:0, 4-18:1) + 1-acylglycerophosphocholine (16:1)  (mitochondrial membrane)
   Genes: PAS_chr3_0845

210. MLCL (2-18:1, 3-16:0, 4-16:1):PC (1-16:1, 2-16:1) acyltransferase, mitochondrial membrane, EC 2.3.1.23
   monolysocardiolipin (2-18:1, 3-16:0, 4-16:1) + phosphatidylcholine (1-16:1, 2-16:1) <=> cardiolipin (1-16:1, 2-18:1, 3-16:0, 4-16:1) + 1-acylglycerophosphocholine (16:1)  (mitochondrial membrane)
   Genes: PAS_chr3_0845

211. CL (1-16:1, 2-18:1, 3-16:0, 4-16:1) phospholipase (3-position), mitochondrial membrane, EC 3.5.1.-
   H2O + cardiolipin (1-16:1, 2-18:1, 3-16:0, 4-16:1) => H+ + palmitate + monolysocardiolipin (1-16:1, 2-18:1, 4-16:1)  (mitochondrial membrane)
   Genes: PAS_chr2-1_0786

212. MLCL (1-16:1, 2-18:1, 4-16:1):PC (1-16:0, 2-16:1) acyltransferase, mitochondrial membrane, EC 2.3.1.23
   monolysocardiolipin (1-16:1, 2-18:1, 4-16:1) + phosphatidylcholine (1-16:0, 2-16:1) <=> cardiolipin (1-16:1, 2-18:1, 3-16:1, 4-16:1) + 1-acylglycerophosphocholine (16:0)  (mitochondrial membrane)
   Genes: PAS_chr3_0845

213. MLCL (2-18:1, 3-16:1, 4-16:1):PC (1-16:0, 2-16:1) acyltransferase, mitochondrial membrane, EC 2.3.1.23
   monolysocardiolipin (2-18:1, 3-16:1, 4-16:1) + phosphatidylcholine (1-16:0, 2-16:1) <=> cardiolipin (1-16:1, 2-18:1, 3-16:1, 4-16:1) + 1-acylglycerophosphocholine (16:0)  (mitochondrial membrane)
   Genes: PAS_chr3_0845

214. MLCL (2-18:1, 3-16:1, 4-16:1):PC (1-16:1, 2-16:1) acyltransferase, mitochondrial membrane, EC 2.3.1.23
   monolysocardiolipin (2-18:1, 3-16:1, 4-16:1) + phosphatidylcholine (1-16:1, 2-16:1) <=> cardiolipin (1-16:1, 2-18:1, 3-16:1, 4-16:1) + 1-acylglycerophosphocholine (16:1)  (mitochondrial membrane)
   Genes: PAS_chr3_0845

215. MLCL (2-18:1, 3-16:1, 4-16:1):PC (1-18:0, 2-16:1) acyltransferase, mitochondrial membrane, EC 2.3.1.23
   monolysocardiolipin (2-18:1, 3-16:1, 4-16:1) + phosphatidylcholine (1-18:0, 2-16:1) <=> cardiolipin (1-16:1, 2-18:1, 3-16:1, 4-16:1) + 1-acylglycerophosphocholine (18:0)  (mitochondrial membrane)
   Genes: PAS_chr3_0845

216. MLCL (2-18:1, 3-16:1, 4-16:1):PC (1-18:1, 2-16:1) acyltransferase, mitochondrial membrane, EC 2.3.1.23
   monolysocardiolipin (2-18:1, 3-16:1, 4-16:1) + phosphatidylcholine (1-18:1, 2-16:1) <=> cardiolipin (1-16:1, 2-18:1, 3-16:1, 4-16:1) + 1-acylglycerophosphocholine (18:1)  (mitochondrial membrane)
   Genes: PAS_chr3_0845

217. MLCL (1-16:1, 2-18:1, 4-16:1):PC (1-16:1, 2-16:1) acyltransferase, mitochondrial membrane, EC 2.3.1.23
   monolysocardiolipin (1-16:1, 2-18:1, 4-16:1) + phosphatidylcholine (1-16:1, 2-16:1) <=> cardiolipin (1-16:1, 2-18:1, 3-16:1, 4-16:1) + 1-acylglycerophosphocholine (16:1)  (mitochondrial membrane)
   Genes: PAS_chr3_0845

218. MLCL (1-16:1, 2-18:1, 4-16:1):PC (1-18:0, 2-16:1) acyltransferase, mitochondrial membrane, EC 2.3.1.23
   monolysocardiolipin (1-16:1, 2-18:1, 4-16:1) + phosphatidylcholine (1-18:0, 2-16:1) <=> cardiolipin (1-16:1, 2-18:1, 3-16:1, 4-16:1) + 1-acylglycerophosphocholine (18:0)  (mitochondrial membrane)
   Genes: PAS_chr3_0845

219. MLCL (1-16:1, 2-18:1, 4-16:1):PC (1-18:1, 2-16:1) acyltransferase, mitochondrial membrane, EC 2.3.1.23
   monolysocardiolipin (1-16:1, 2-18:1, 4-16:1) + phosphatidylcholine (1-18:1, 2-16:1) <=> cardiolipin (1-16:1, 2-18:1, 3-16:1, 4-16:1) + 1-acylglycerophosphocholine (18:1)  (mitochondrial membrane)
   Genes: PAS_chr3_0845

220. MLCL (2-18:1, 3-16:0, 4-16:1):PC (1-18:1, 2-16:1) acyltransferase, mitochondrial membrane, EC 2.3.1.23
   monolysocardiolipin (2-18:1, 3-16:0, 4-16:1) + phosphatidylcholine (1-18:1, 2-16:1) <=> cardiolipin (1-16:1, 2-18:1, 3-16:0, 4-16:1) + 1-acylglycerophosphocholine (18:1)  (mitochondrial membrane)
   Genes: PAS_chr3_0845

221. MLCL (2-18:1, 3-16:0, 4-16:1):PC (1-16:0, 2-16:1) acyltransferase, mitochondrial membrane, EC 2.3.1.23
   monolysocardiolipin (2-18:1, 3-16:0, 4-16:1) + phosphatidylcholine (1-16:0, 2-16:1) <=> cardiolipin (1-16:1, 2-18:1, 3-16:0, 4-16:1) + 1-acylglycerophosphocholine (16:0)  (mitochondrial membrane)
   Genes: PAS_chr3_0845